A KEGG organism pathway
Organism: Desulforapulum autotrophicum (Prokaryotes > Bacteria > Thermodesulfobacteriota > Desulforapulum)
Genes are placed on KEGG's reference pathway by orthology. The organism may not use every step.

## Reactions
- 5-Aminopentanoate <=> 5-Oxopentanoate. 5-Aminopentanoate + 2-Oxoglutarate <=> 5-Oxopentanoate + L-Glutamate (R02274, EC 2.6.1.48). Catalysed by 4-aminobutyrate aminotransferase / (S)-3-amino-2-methylpropionate transaminase / 5-aminovalerate transaminase: gabT (HRM2_38760).
- Acetoacetyl-CoA => Acetyl-CoA. 2 Acetyl-CoA <=> CoA + Acetoacetyl-CoA (R00238, EC 2.3.1.9). Catalysed by acetyl-CoA C-acetyltransferase: atoB1 (HRM2_07720), atoB2 (HRM2_10040), atoB3 (HRM2_36610), atoB5 (HRM2_45290).
- L-Lysine <=> D-Lysine (R00460, EC 5.1.1.10). Catalysed by amino-acid racemase: racD2 (HRM2_07710).
- L-2-Aminoadipate 6-semialdehyde <=> L-2-Aminoadipate (R13037). Catalysed by L-aminoadipate-semialdehyde dehydrogenase: HRM2_38600.
- Enzyme N6-(dihydrolipoyl)lysine => Enzyme N6-(lipoyl)lysine. Enzyme N6-(dihydrolipoyl)lysine + NAD+ <=> Enzyme N6-(lipoyl)lysine + NADH + H+ (R07618, EC 1.8.1.4). Catalysed by dihydrolipoyl dehydrogenase: HRM2_07280, lpdA (HRM2_25010), HRM2_43380.
- L-Lysine <=> (3S)-3,6-Diaminohexanoate (R00461, EC 5.4.3.2). Catalysed by lysine 2,3-aminomutase: kamA1 (HRM2_03800), kamA2 (HRM2_13250), HRM2_29300, HRM2_34920.
- D-Lysine <=> 6-Amino-2-oxohexanoate. D-Lysine + 2-Oxo acid <=> 6-Amino-2-oxohexanoate + D-Amino acid (R02851, EC 2.6.1.21). Catalysed by D-alanine transaminase: dat (HRM2_21590).
- 4-Trimethylammoniobutanal => 4-Trimethylammoniobutanoate. 4-Trimethylammoniobutanal + NAD+ + H2O <=> 4-Trimethylammoniobutanoate + NADH + H+ (R03283, EC 1.2.1.3). Catalysed by aldehyde dehydrogenase (NAD+): HRM2_11640.

## Compounds on the reference map, across all species
Acetyl-CoA; 2-Oxoglutarate; Glycine; Succinate; L-Lysine; Thiamin diphosphate; Butanoyl-CoA; Acetoacetate; 2-Oxoadipate; Acetoacetyl-CoA; L-Pipecolate; 5-Aminopentanoate; N6-(L-1,3-Dicarboxypropyl)-L-lysine; (S)-2,3,4,5-Tetrahydropyridine-2-carboxylate; Carnitine; Glutarate; Glutaryl-CoA; D-Lysine; Crotonoyl-CoA; L-2-Aminoadipate; 5-Aminopentanamide; (R)-2-Hydroxyglutarate; (3S)-3,6-Diaminohexanoate; (S)-3-Hydroxybutanoyl-CoA; 4-Trimethylammoniobutanal; 4-Trimethylammoniobutanoate; (3S,5S)-3,5-Diaminohexanoate; Procollagen 5-hydroxy-L-lysine; (3S)-3-Hydroxy-N6,N6,N6-trimethyl-L-lysine; Cadaverine; Protein lysine; N6-Acetyl-L-lysine; 5-Acetamidopentanoate; (S)-2-Hydroxyglutarate; 6-Amino-2-oxohexanoate; 5-Oxopentanoate; 5-Phosphooxy-L-lysine; (S)-5-Amino-3-oxohexanoic acid; N6,N6,N6-Trimethyl-L-lysine; D-Lysopine; L-2-Aminoadipate 6-semialdehyde; Delta1-Piperideine-2-carboxylate; 5-(D-Galactosyloxy)-L-lysine-procollagen; (2R,5S)-2,5-Diaminohexanoate; L-3-Aminobutyryl-CoA; Protein N6-methyl-L-lysine; Protein N6,N6-dimethyl-L-lysine; Protein N6,N6,N6-trimethyl-L-lysine; 6-Acetamido-2-oxohexanoate; 2-Amino-5-oxohexanoate; [Dihydrolipoyllysine-residue succinyltransferase] S-glutaryldihydrolipoyllysine; 5-Aminopentanal; Enzyme N6-(lipoyl)lysine; Enzyme N6-(dihydrolipoyl)lysine; L-Hydroxylysine; 4-Carboxy-1-hydroxybutyryl-ThPP

The pathway described above: Lysine degradation - Desulforapulum autotrophicum
KEGG pathway dat00310
Class: Metabolism > Amino acid metabolism

## Related pathways
- Citrate cycle (TCA cycle); Lysine biosynthesis; Biotin metabolism
